# Mycolic acid biosynthesis - Bacillus cereus biovar anthracis CI
KEGG pathway bal00074
Organism: Bacillus cereus biovar anthracis CI (Prokaryotes > Bacteria > Bacilli > Bacillus)
Derived from the reference map by orthology, which does not show that the pathway is active here.
Class: Metabolism > Lipid metabolism

[Reactions]
* Malonyl-CoA + Acyl-carrier protein => Malonyl-[acyl-carrier protein]. Malonyl-CoA + Acyl-carrier protein <=> CoA + Malonyl-[acyl-carrier protein] (R01626, EC 2.3.1.39). Catalysed by [acyl-carrier-protein] S-malonyltransferase: fabD (BACI_c38050).
* Apo-[acyl-carrier protein] => Acyl-carrier protein. CoA + Apo-[acyl-carrier protein] <=> Adenosine 3',5'-bisphosphate + Acyl-carrier protein (R01625, EC 2.7.8.7). Catalysed by holo-[acyl-carrier protein] synthase: acpS (BACI_c02800).

[Other genes on the map]
* BACI_c38030: acyl carrier protein [K02078]
